L-threonine biosynthesis in Marinobacter salsuginis

Class: Amino-acid biosynthesis. Proteins placed by automatic annotation (unreviewed entries).

Sub-pathway: L-threonine from L-aspartate
Step 1 of 5: aspartate kinase (EC 2.7.2.4). Genes: lysC (MS5N3_32480, A0A5M3PSH0)
  L-aspartate + ATP = 4-phospho-L-aspartate + ADP [RHEA:23776]
Step 2 of 5: aspartate-semialdehyde dehydrogenase (EC 1.2.1.11). Genes: asd (MS5N3_01320, A0A5M3PIF3)
  L-aspartate 4-semialdehyde + phosphate + NADP(+) = 4-phospho-L-aspartate + NADPH + H(+) [RHEA:24284]
Step 3 of 5: homoserine dehydrogenase (EC 1.1.1.3). Genes: hom (MS5N3_26700, A0A5M3PR45)
  L-homoserine + NAD(+) = L-aspartate 4-semialdehyde + NADH + H(+) [RHEA:15757]
Step 5 of 5: threonine synthase (EC 4.2.3.1). Genes: thrC (MS5N3_26690, A0A5M3PQT0)
  O-phospho-L-homoserine + H2O = L-threonine + phosphate [RHEA:10840]
